A KEGG organism pathway
Organism: Dyella japonica (Prokaryotes > Bacteria > other Gammaproteobacteria > Dyella)
Projected from a reference pathway through KEGG orthologs, so not all of it need apply to this organism.

[Reaction sequence 1]
Step 1: D-Glucose 1-phosphate => dTDP-glucose. dTTP + D-Glucose 1-phosphate <=> Diphosphate + dTDP-glucose (R02328, EC 2.7.7.24). Catalysed by glucose-1-phosphate thymidylyltransferase: HY57_20055.
Step 2: dTDP-glucose => dTDP-4-oxo-6-deoxy-D-glucose. dTDP-glucose <=> dTDP-4-oxo-6-deoxy-D-glucose + H2O (R06513, EC 4.2.1.46). Catalysed by dTDP-glucose 4,6-dehydratase: HY57_20050.
Step 3: dTDP-4-oxo-6-deoxy-D-glucose <=> dTDP-4-dehydro-beta-L-rhamnose (R06514, EC 5.1.3.13). Catalysed by dTDP-4-dehydrorhamnose 3,5-epimerase: HY57_20060.
Step 4: dTDP-4-dehydro-beta-L-rhamnose => dTDP-L-rhamnose. dTDP-L-rhamnose + NADP+ <=> dTDP-4-dehydro-beta-L-rhamnose + NADPH + H+ (R02777, EC 1.1.1.133). Catalysed by dTDP-4-dehydrorhamnose reductase: HY57_20065.

[Compounds on the reference map, across all species]
D-Glucose 1-phosphate; dTDP-4-dehydro-beta-L-rhamnose; dTDP-glucose; dTDP-6-deoxy-beta-L-talose; dTDP-L-rhamnose; dTDP-4-amino-4,6-dideoxy-D-glucose; dTDP-D-glucuronate; dTDP-3,4-dioxo-2,6-dideoxy-D-glucose; dTDP-D-fucose; dTDP-4-dimethylamino-4,6-dideoxy-5-C-methyl-D-allose; dTDP-4-oxo-5-C-methyl-L-rhamnose; dTDP-4-amino-4,6-dideoxy-5-C-methyl-D-allose; dTDP-4-oxo-6-deoxy-D-glucose; dTDP-3-oxo-6-deoxy-D-glucose; dTDP-3-oxo-4,6-dideoxy-D-glucose; dTDP-3-amino-3,4,6-trideoxy-D-glucose; dTDP-D-desosamine; dTDP-6-deoxy-D-allose; dTDP-3-methyl-4-oxo-2,6-dideoxy-L-allose; dTDP-L-mycarose; Maltol; dTDP-L-megosamine; dTDP-L-olivose; dTDP-L-oleandrose; dTDP-4-oxo-2,6-dideoxy-D-glucose; dTDP-3-amino-3,6-dideoxy-D-glucose; dTDP-4-oxo-6-deoxy-D-allose; dTDP-4-oxo-2,6-dideoxy-L-mannose; dTDP-4-oxo-2,6-dideoxy-D-allose; dTDP-D-mycaminose; dTDP-3-amino-2,3,6-trideoxy-4-keto-D-glucose; dTDP-5-dimethyl-L-lyxose; dTDP-3-oxo-2,6-dideoxy-D-glucose; dTDP-2,6-dideoxy-D-kanosamine; dTDP-D-angolosamine; dTDP-4-oxo-2,3,6-trideoxy-D-glucose; dTDP-4-amino-2,3,4,6-tetradeoxy-D-glucose; dTDP-D-forosamine; dTDP-3-methyl-4-oxo-2,6-dideoxy-D-glucose; dTDP-3-amino-3,6-dideoxy-alpha-D-galactopyranose; dTDP-3-dimethylamino-3,6-dideoxy-alpha-D-galactopyranose; dTDP-3-dehydro-6-deoxy-alpha-D-galactopyranose; dTDP-3-acetamido-3,6-dideoxy-alpha-D-galactopyranose; dTDP-alpha-D-fucofuranose; dTDP-3-O-methyl-4-oxo-2,6-dideoxy-L-mannose; dTDP-3-N,N-dimethylamino-2,3,6-trideoxy-4-keto-D-glucose; dTDP-3-N,N-dimethylamino-4-oxo-2,3,6-trideoxy-L-allose; dTDP-4-hydroxyamino-4,6-dideoxy-alpha-D-glucose; dTDP-4-deoxy-4-thio-alpha-D-digitoxose; dTDP-3-O-methyl-beta-L-rhamnose; dTDP-4-oxo-alpha-D-xylose; dTDP-4-oxo-2-deoxy-alpha-D-pentos-2-ene; dTDP-4-oxo-2-deoxy-beta-L-xylose; dTDP-4-amino-2,4-dideoxy-beta-L-xylose; dTDP-4-methylamino-2,4-dideoxy-beta-L-xylose; dTDP-4-ethylamino-3-O-methyl-2,4-dideoxy-L-threo-pentopyranose; dTDP-3-methyl-4-oxo-alpha-D-ribopyranose; dTDP-madurosamine

Name of this pathway: Polyketide sugar unit biosynthesis - Dyella japonica
KEGG pathway dja00523
Class: Metabolism > Metabolism of terpenoids and polyketides

[Modules complete in this genome]
  dTDP-L-Rha biosynthesis, Glc-1P => dTDP-L-Rha (M00793)

[Related pathways]
  Novobiocin biosynthesis; Amino sugar and nucleotide sugar metabolism; Streptomycin biosynthesis
